Path2Models BMID000000141000: Carbon fixation pathways in prokaryotes
Organism: Ostreococcus lucimarinus (strain CCE9901)
20 reactions and 35 genes.
The model assigns no subsystems; reactions are grouped by the KEGG pathway of their KEGG reaction, so a group may be only a fragment of its pathway. Arrows are two-way because the pipeline did not curate directions.

- ADP + phosphate + succinyl-CoA(5-) <=> CoA + succinate(2-) + ATP in the intracellular. Succinate:CoA ligase (ADP-forming) (EC 6.2.1.4, 6.2.1.5), encoded by OSTLU_30915 or OSTLU_31367. KEGG R00405.
- H(+) + succinate(2-) + FAD <=> H(+) + FADH2 + fumarate(2-) in the intracellular. Succinate:(acceptor) oxidoreductase (EC 1.3.5.1, 1.3.99.1), encoded by OSTLU_10487 or OSTLU_29304 or OSTLU_33089 or OSTLU_43363. KEGG R00408.
- H2O + fumarate(2-) <=> (S)-malate in the intracellular. (S)-malate hydro-lyase (fumarate-forming) (EC 4.2.1.2), encoded by OSTLU_46735 or OSTLU_86934. KEGG R01082.
- H(+) + NADH(2-) + oxaloacetate <=> NAD(+) + (S)-malate in the intracellular. (S)-malate:NAD+ oxidoreductase (EC 1.1.1.299, 1.1.1.37, 1.1.1.38), encoded by OSTLU_12282 or OSTLU_24671 or OSTLU_32875 or OSTLU_87414. KEGG R00342.
- H(+) + NADH(2-) + acetoacetyl-CoA(4-) <=> (S)-3-hydroxybutanoyl-CoA(4-) + NAD(+) in the intracellular. (S)-3-Hydroxybutanoyl-CoA:NAD+ oxidoreductase (EC 1.1.1.157, 1.1.1.211, 1.1.1.35), encoded by OSTLU_49128. KEGG R01975.
- H2O + crotonoyl-CoA(4-) <=> (S)-3-hydroxybutanoyl-CoA(4-) in the intracellular. (S)-3-Hydroxybutanoyl-CoA hydro-lyase (EC 4.2.1.-, 4.2.1.116, 4.2.1.17, 4.2.1.55), encoded by OSTLU_49128. KEGG R03026.
- H2O + cis-aconitate(3-) <=> isocitrate(3-) in the intracellular. isocitrate hydro-lyase (cis-aconitate-forming) (EC 4.2.1.3), encoded by AcnB. KEGG R01900.
- CO(2) + 2-oxoglutarate + NADPH <=> NADP(+) + isocitrate(3-) in the intracellular. Isocitrate:NADP+ oxidoreductase (decarboxylating) (EC 1.1.1.42), encoded by OSTLU_47417. KEGG R00267.
- H2O + cis-aconitate(3-) <=> citrate in the intracellular. citrate hydro-lyase (cis-aconitate-forming) (EC 4.2.1.3, 4.2.1.4), encoded by AcnB. KEGG R01325.
- CoA + citrate + ATP <=> acetyl-CoA(4-) + oxaloacetate + ADP + phosphate in the intracellular. acetyl-CoA:oxaloacetate C-acetyltransferase [(pro-S)-carboxymethyl-forming, ADP-phosphorylating] (EC 2.3.3.8, 4.1.3.6), encoded by OSTLU_24535 or OSTLU_37633. KEGG R00352.
- diphosphate(3-) + AMP + acetyl-CoA(4-) <=> CoA + acetate + ATP in the intracellular. Acetate:CoA ligase (AMP-forming) (EC 6.2.1.1), encoded by OSTLU_44757. KEGG R00235.
- H(+) + malonyl-CoA(5-) + ADP + phosphate <=> acetyl-CoA(4-) + ATP + bicarbonate in the intracellular. Acetyl-CoA:carbon-dioxide ligase (ADP-forming) (EC 6.4.1.2), encoded by OSTLU_44400. KEGG R00742.
- pyruvate + ATP + bicarbonate <=> H(+) + oxaloacetate + ADP + phosphate in the intracellular. Pyruvate:carbon-dioxide ligase (ADP-forming) (EC 6.4.1.1), encoded by OSTLU_32964. KEGG R00344.
- H(+) + oxaloacetate + phosphate <=> CO(2) + H2O + phosphoenolpyruvate in the intracellular. phosphate:oxaloacetate carboxy-lyase (adding phosphate;phosphoenolpyruvate-forming) (EC 4.1.1.31), encoded by OSTLU_51006. KEGG R00345.
- H(+) + CO(2) + reduced ferredoxin + acetyl-CoA(4-) <=> CoA + oxidized ferredoxin + pyruvate in the intracellular. pyruvate:ferredoxin 2-oxidoreductase (CoA-acetylating) (EC 1.2.7.-, 1.2.7.1), encoded by OSTLU_12625 or OSTLU_15203 or OSTLU_26614 or OSTLU_2905 or OSTLU_29179 or OSTLU_31760 or OSTLU_36056. KEGG R01196.
- 2 H(+) + CO(2) + 2 reduced ferredoxin + succinyl-CoA(5-) <=> CoA + 2 oxidized ferredoxin + 2-oxoglutarate in the intracellular. 2-oxoglutarate:ferredoxin oxidoreductase (decarboxylating) (EC 1.2.7.3), encoded by DlsT or OSTLU_15203 or OSTLU_26614 or OSTLU_49109. KEGG R01197.
- pyruvate + ATP + phosphate <=> H(+) + diphosphate(3-) + AMP + phosphoenolpyruvate in the intracellular. ATP:pyruvate,phosphate phosphotransferase (EC 2.7.9.1), encoded by OSTLU_29856. KEGG R00206.
- H2O + pyruvate + ATP <=> 2 H(+) + AMP + phosphoenolpyruvate + phosphate in the intracellular. ATP:pyruvate,water phosphotransferase (EC 2.7.9.2), encoded by OSTLU_27708 or OSTLU_40662. KEGG R00199.
- H2O + acryloyl-CoA(4-) <=> 3-hydroxypropanoyl-CoA(4-) in the intracellular. 3-Hydroxypropionyl-CoA hydro-lyase (EC 4.2.1.116, 4.2.1.17), encoded by OSTLU_49128. KEGG R03045.
- ATP + formate + (6S)-5,6,7,8-tetrahydrofolate <=> 10-formyltetrahydrofolate(2-) + ADP + phosphate in the intracellular. Formate:tetrahydrofolate ligase (ADP-forming) (EC 3.5.4.9, 6.3.4.3), encoded by OSTLU_14033 or OSTLU_6266. KEGG R00943.